MapMan bin: Protein biosynthesis > ribosome biogenesis > small ribosomal subunit (SSU) > SSU proteome > component eS8
Species: Marchantia polymorpha
Database: MapMan bin assignment (MapMan store resource 538)
Identifier: 17.1.3.1.10
Parent bin: Protein biosynthesis > ribosome biogenesis > small ribosomal subunit (SSU) > SSU proteome

Genes assigned to this bin (1):
- mapoly0122s0034
